AMP biosynthesis via salvage pathway in Brachionus plicatilis

Class: Purine metabolism. Proteins placed by automatic annotation (unreviewed entries).

Sub-pathway: AMP from adenine
Step 1 of 1: adenine phosphoribosyltransferase (EC 2.4.2.7). Genes: BpHYR1_035471 (A0A3M7RR43)
  AMP + diphosphate = 5-phospho-alpha-D-ribose 1-diphosphate + adenine [RHEA:16609]

Sub-pathway: AMP from adenosine
Step 1 of 1: adenosine kinase (EC 2.7.1.20). Genes: BpHYR1_022600 (A0A3M7RBW9)
  adenosine + ATP = AMP + ADP + H(+) [RHEA:20824]
